Regulation of RUNX1 Expression and Activity

Organism: Gallus gallus
Source: Reactome R-GGA-8934593

Inferred computationally, by protein orthology, from the curated human pathway; names of forms and residue numbers follow that pathway's proteins.

Evidence (PubMed): 11203699, 21343615, 26580584, 22759635, 8929538, 24655352, 24771859, 25645944, 22778133, 17589498, 19235904, 20139099, 22412390, 26749280, 24388988, 8700862, 16166372, 26716895, 20206228, 15331439, 19114653, 19858498, 25562167, 16287839, 25452107

Part of: Transcriptional regulation by RUNX1

Steps, following the curated links (steps without a link are placed after those that make their inputs):

Step 1. PTPN11 binds p-7Y-RUNX1
Equation: PTPN11 + p-7Y-RUNX1 → p-7Y-RUNX1:PTPN11
Compartment: nucleoplasm
Where:
  p-7Y-RUNX1: with O4'-phospho-L-tyrosine at 254, O4'-phospho-L-tyrosine at 258, O4'-phospho-L-tyrosine at 260, O4'-phospho-L-tyrosine at 376, O4'-phospho-L-tyrosine at 379, O4'-phospho-L-tyrosine at 380, O4'-phospho-L-tyrosine at 387
  p-7Y-RUNX1:PTPN11 = complex of PTPN11, p-7Y-RUNX1
Evidence (PubMed): 22759635
Leads to: step 2

Step 2. PTPN11 dephosphorylates RUNX1
Equation: p-7Y-RUNX1:PTPN11 + 7 H2O → RUNX1 + 7 Pi + PTPN11
Compartment: nucleoplasm
Catalysed by: p-7Y-RUNX1:PTPN11, protein tyrosine phosphatase activity (active unit: PTPN11) (EC 3.1.3.48)
Evidence (PubMed): 22759635

Step 3. CCND3,(CCND1,CCND2) binds RUNX1
Equation: RUNX1 + CCND3,(CCND1,CCND2) → RUNX1:CCND3,(CCND1,CCND2)
Compartment: nucleoplasm
Where:
  CCND3,(CCND1,CCND2) = any of CCND3, CCND1, CCND2
  RUNX1:CCND3,(CCND1,CCND2) = complex of RUNX1, CCND3,(CCND1,CCND2)
Evidence (PubMed): 16287839

Step 4. CBFB binds RUNX1
Equation: RUNX1 + CBFB → RUNX1:CBFB
Compartment: nucleoplasm
Negative regulators: RUNX1:CCND3,(CCND1,CCND2)
Where:
  RUNX1:CBFB = complex of RUNX1, CBFB
Evidence (PubMed): 10856244, 25635758, 8929538, 12172539, 8386878
Leads to: step 5
Leads on, in another pathway, to: RUNX1 binds the SWI/SNF complex (in RUNX1 interacts with co-factors whose precise effect on RUNX1 targets is not known); RUNX1:CBFB binds EP300 (in RUNX1 interacts with co-factors whose precise effect on RUNX1 targets is not known); RUNX1 binds PAX5 (BSAP) (in RUNX1 regulates transcription of genes involved in BCR signaling); RUNX1 binds YAP1 (in RUNX1 regulates transcription of genes involved in differentiation of HSCs); RUNX1 binds ELF2 (in RUNX1 regulates transcription of genes involved in BCR signaling); RUNX1 binds PRC1 complexes (in RUNX1 interacts with co-factors whose precise effect on RUNX1 targets is not known); RUNX1:CBFB binds CBP (in RUNX1 regulates transcription of genes involved in differentiation of myeloid cells); RUNX1 binds the core TAL1 complex (in RUNX1 regulates transcription of genes involved in differentiation of HSCs); HIPK2 phosphorylates RUNX1 (in RUNX1 interacts with co-factors whose precise effect on RUNX1 targets is not known); RUNX1 binds ELF1 (in RUNX1 regulates transcription of genes involved in interleukin signaling); RUNX1 binds ESR1 (in Estrogen-dependent gene expression); KMT2A (MLL) binds RUNX1 (in RUNX1 regulates transcription of genes involved in differentiation of HSCs)

Step 5. CDK6 binds RUNX1
Equation: CDK6 + RUNX1,RUNX1:CBFB → RUNX1,RUNX1:CBFB:CDK6
Compartment: nucleoplasm
Where:
  RUNX1,RUNX1:CBFB = any of RUNX1, RUNX1:CBFB
  RUNX1,RUNX1:CBFB:CDK6 = complex of CDK6, RUNX1,RUNX1:CBFB
Evidence (PubMed): 17431401

Step 6. PML binds RUNX1
Equation: RUNX1 + PML → RUNX1:PML
Compartment: nucleoplasm
Where:
  RUNX1:PML = complex of RUNX1, PML
Evidence (PubMed): 15331439

Participating genes (8): CBFB, CCND1, CCND2, CCND3, CDK6, PML, PTPN11, RUNX1